Novobiocin biosynthesis - Paenibacillus aurantius
KEGG pathway paun00401
Organism: Paenibacillus aurantius (Prokaryotes > Bacteria > Bacilli > Paenibacillus)
Derived from the reference map by orthology, which does not show that the pathway is active here.
Class: Metabolism > Biosynthesis of other secondary metabolites

Reactions
* L-Tyrosine <=> 3-(4-Hydroxyphenyl)pyruvate. L-Tyrosine + 2-Oxoglutarate <=> 3-(4-Hydroxyphenyl)pyruvate + L-Glutamate (R00734, EC 2.6.1.9). Catalysed by histidinol-phosphate aminotransferase: hisC (MJA45_16715), hisC (MJA45_17120).
* Prephenate => 3-(4-Hydroxyphenyl)pyruvate. Prephenate + NAD+ <=> 3-(4-Hydroxyphenyl)pyruvate + CO2 + NADH + H+ (R01728, EC 1.3.1.12). Catalysed by prephenate dehydrogenase: MJA45_16710.
